Hamp
Organism: Mus musculus (translated from human by orthology)
Identifier: Q9EQ21
Protein name: Hepcidin

Regulation collected from pathway and interaction resources:
1. Signalling regulators without a cited paper, each inhibits Hamp: Epo, Hjv, Twsg1 [Wang]
2. Signalling regulators without a cited paper, each activates Hamp: Ifng, Il6, Smad4, Tf [Wang]
3. Cebpa (CCAAT/enhancer-binding protein alpha) induces transcription of Hamp [ExTRI, GOA, NTNU.Curated, PAZAR, SIGNOR, TRRUST, DoRothEA confidence A; PMID 12183449, 16946298, 18326822, 18671304]
4. Smad4 (SMAD family member 4) induces transcription of Hamp [ExTRI, GEREDB, KEGG-MEDICUS, NTNU.Curated; PMID 16330325, 17187402]
5. Usf2 (Upstream stimulatory factor 2) induces transcription of Hamp [ExTRI, GEREDB, NTNU.Curated; PMID 16629180, 18970934]
6. Gata4 (Transcription factor GATA-4) induces transcription of Hamp [ExTRI, SIGNOR, TRRUST, DoRothEA confidence D; PMID 21609320]
7. Smad7 (SMAD family member 7) represses transcription of Hamp [ExTRI, GEREDB, NTNU.Curated; PMID 20040761]
8. Tp53 (Cellular tumor antigen p53) induces transcription of Hamp [ExTRI, HTRI, HTRIdb, DoRothEA confidence D; PMID 17593032]